Ubiquinone biosynthesis in Vibrio hepatarius

Class: Cofactor biosynthesis. Proteins placed by automatic annotation (unreviewed entries).

Member: chorismate lyase (EC 4.1.3.40). Genes: ubiC (AKJ31_19360, A0A0M0HVU9)
  chorismate = 4-hydroxybenzoate + pyruvate [RHEA:16505]
Member: 4-hydroxybenzoate polyprenyltransferase (EC 2.5.1.39). Genes: ubiA (AKJ31_19365, A0A0M0HWI5)
  all-trans-octaprenyl diphosphate + 4-hydroxybenzoate = 4-hydroxy-3-(all-trans-octaprenyl)benzoate + diphosphate [RHEA:27782]
Member: 2-methoxy-6-polyprenyl-1,4-benzoquinol methylase (EC 2.1.1.201); demethylmenaquinone methyltransferase (EC 2.1.1.163). Genes: ubiE (AKJ31_21160, A0A0M0HUA4)
  a 2-methoxy-6-(all-trans-polyprenyl)benzene-1,4-diol + S-adenosyl-L-methionine = a 5-methoxy-2-methyl-3-(all-trans-polyprenyl)benzene-1,4-diol + S-adenosyl-L-homocysteine + H(+) [RHEA:28286]
  a 2-demethylmenaquinol + S-adenosyl-L-methionine = a menaquinol + S-adenosyl-L-homocysteine + H(+) [RHEA:42640]
Member: 3-demethylubiquinol 3-O-methyltransferase (EC 2.1.1.64); 2-polyprenyl-6-hydroxyphenol methylase (EC 2.1.1.222). Genes: ubiG (AKJ31_07650, A0A0M0I1Z4)
  a 3-demethylubiquinol + S-adenosyl-L-methionine = a ubiquinol + S-adenosyl-L-homocysteine + H(+) [RHEA:44380]
  a 3-(all-trans-polyprenyl)benzene-1,2-diol + S-adenosyl-L-methionine = a 2-methoxy-6-(all-trans-polyprenyl)phenol + S-adenosyl-L-homocysteine + H(+) [RHEA:31411]
Other members. Genes: AKJ31_20855 (A0A0M0HU56), ubiJ (AKJ31_21155, A0A0M0HUB5), ubiK (AKJ31_21065, A0A0M0HUU0), ubiB (AKJ31_21150, A0A0M0HVK1), ubiF (AKJ31_12350, A0A0M0HZ37), ubiT (AKJ31_10330, A0A0M0I0G5), AKJ31_10615 (A0A0M0I0L4), ubiU (AKJ31_10340, A0A0M0I133), AKJ31_10620 (A0A0M0I194), ubiV (AKJ31_10345, A0A0M0I1M9)
